Carbohydrate metabolism > sucrose metabolism
Utricularia gibba, MapMan bin assignment (PLAZA 5.0)

Identifier: 3.1
Parent bin: Carbohydrate metabolism
Child terms with annotated genes: Carbohydrate metabolism > sucrose metabolism > triose-phosphate translocation (3); Carbohydrate metabolism > sucrose metabolism > biosynthesis (18); Carbohydrate metabolism > sucrose metabolism > translocation (1); Carbohydrate metabolism > sucrose metabolism > degradation (22); Carbohydrate metabolism > sucrose metabolism > regulation of sucrose/starch partitioning (1)

Carbohydrate metabolism > sucrose metabolism > triose-phosphate translocation (3):
unitig_0.g950, unitig_61.g26087, unitig_744.g24539

Carbohydrate metabolism > sucrose metabolism > biosynthesis (18):
unitig_52.g17280, unitig_26.g9243, unitig_8.g4300, unitig_62.g23739, unitig_899.g15460, unitig_8.g4724, unitig_85.g27357, unitig_899.g15209, unitig_37.g13072, unitig_82.g27130, unitig_748.g7021, unitig_46.g18733, unitig_748.g7251, unitig_0.g1363, unitig_26.g9804, unitig_37.g12457, unitig_37.g12990, unitig_749.g14289

Carbohydrate metabolism > sucrose metabolism > translocation (1):
- unitig_747.g21173

Carbohydrate metabolism > sucrose metabolism > degradation (22):
unitig_0.g1170, unitig_0.g2396, unitig_0.g2505, unitig_0.g481, unitig_18.g30051, unitig_21.g20806, unitig_26.g9117, unitig_26.g9254, unitig_27.g24779, unitig_32.g11216, unitig_32.g11220, unitig_578.g16258, unitig_60.g25537, unitig_62.g23763, unitig_748.g7252, unitig_749.g13893, unitig_749.g14186, unitig_8.g3277, unitig_8.g3662, unitig_8.g4807, unitig_8.g4972, unitig_85.g27196

Carbohydrate metabolism > sucrose metabolism > regulation of sucrose/starch partitioning (1):
- unitig_60.g25552
